Pathway: Tryptophan metabolism - Acinetobacter piscicola
KEGG pathway apis00380
Organism: Acinetobacter piscicola (Prokaryotes > Bacteria > other Gammaproteobacteria > Acinetobacter)
Genes are placed on KEGG's reference pathway by orthology. The organism may not use every step.
Only part of this genome's gene assignments is listed here.
Class: Metabolism > Amino acid metabolism

Reactions
3-Hydroxyanthranilate => Cinnavalininate. 2 3-Hydroxyanthranilate + 4 Oxygen <=> Cinnavalininate + 2 Superoxide + 2 Hydrogen peroxide + 2 H+ (R02670, EC 1.11.1.21). Catalysed by catalase-peroxidase: katG (ACDW34_15675).
2-Oxoadipate => Glutaryl-CoA. 2-Oxoadipate + CoA + NAD+ <=> Glutaryl-CoA + CO2 + NADH + H+ (R01933, EC 1.2.1.-). Catalysed by 2-oxoglutarate dehydrogenase E2 component (dihydrolipoamide succinyltransferase): odhB (ACDW34_13570).
Crotonoyl-CoA => (S)-3-Hydroxybutanoyl-CoA. (S)-3-Hydroxybutanoyl-CoA <=> Crotonoyl-CoA + H2O (R03026, EC 4.2.1.17). Catalysed by 3-hydroxyacyl-CoA dehydrogenase / enoyl-CoA hydratase / 3-hydroxybutyryl-CoA epimerase / enoyl-CoA isomerase: fadB (ACDW34_01560).
(S)-3-Hydroxybutanoyl-CoA => Acetoacetyl-CoA. (S)-3-Hydroxybutanoyl-CoA + NAD+ <=> Acetoacetyl-CoA + NADH + H+ (R01975, EC 1.1.1.35). Catalysed by 3-hydroxyacyl-CoA dehydrogenase / enoyl-CoA hydratase / 3-hydroxybutyryl-CoA epimerase / enoyl-CoA isomerase: fadB.
